IAA biosynthesis I

Organism: Coffea canephora
Source: Plant Reactome R-CCN-1119486; GO: obsolete indoleacetic acid biosynthetic process via tryptophan (GO:0009848)

Inferred computationally, by protein orthology, from the curated rice pathway; names of forms and residue numbers follow that pathway's proteins.

Parent pathway: Hormone signaling, transport, and metabolism

Steps, following the curated links (steps without a link are placed after those that make their inputs):

Step 1: Aromatic-L-amino-acid decarboxylase
Inputs: L-Trp
Outputs: CO2 + tryptamine
Takes place in: cytosol
Enzyme or catalyst: Tryptophan decarboxylase, aromatic-L-amino-acid decarboxylase activity (EC 4.1.1.28)
Where:
  L-Trp = L-tryptophan zwitterion
  Tryptophan decarboxylase = any of Homologues of Tryptophan decarboxylase (LOC_OS08G04560.1), Homologues of Tryptophan decarboxylase (LOC_OS05G43510.1), GSCOC_T00016290001
  Homologues of Tryptophan decarboxylase (LOC_OS08G04560.1) = any of GSCOC_T00035009001, GSCOC_T00035010001, GSCOC_T00011323001
  Homologues of Tryptophan decarboxylase (LOC_OS05G43510.1) = any of GSCOC_T00020806001, GSCOC_T00020637001, GSCOC_T00020804001
Leads to: step 2, step 3
Leads on, in another pathway, to: Strictosidine synthase (in Secologanin and strictosidine biosynthesis)

Step 2: tryptamine+H2O+O2->ammonia+indole acetaldehyde+H2O2
Inputs: tryptamine + H2O + O2
Outputs: NH3 + indole acetaldehyde + H2O2
Takes place in: cytosol
Enzyme or catalyst: Homologues of Amine oxidase, primary methylamine oxidase activity (EC 1.4.3.21)
Where:
  indole acetaldehyde = indol-3-ylacetaldehyde
  Homologues of Amine oxidase = any of GSCOC_T00026061001, GSCOC_T00026062001
Leads to: step 7

Step 3: tryptamine+O2+NADPH->N-hydroxyl-tryptamine+H2O+NADP+
Inputs: tryptamine + O2 + NADPH + H+
Outputs: N-hydroxyl-tryptamine + H2O + NADP+
Takes place in: cytosol
Enzyme or catalyst: YUCCA like, oxidoreductase activity, acting on paired donors, with incorporation or reduction of molecular oxygen, NAD(P)H as one donor, and incorporation of one atom of oxygen (EC 1.14.13)
Where:
  YUCCA like = any of GSCOC_T00019580001, Homologues of flavin monooxygenase (LOC_OS01G53200.1)
  Homologues of flavin monooxygenase (LOC_OS01G53200.1) = any of GSCOC_T00017229001, GSCOC_T00041884001

Step 4: Tryptophan aminotransferase
Inputs: 2OG + L-Trp
Outputs: L-Glu + indole-3-pyruvate
Takes place in: cytosol
Enzyme or catalyst: Homologues of Tryptophan aminotransferase (LOC_OS05G07720.1), L-tryptophan:2-oxoglutarate transaminase activity (EC 2.6.1.27)
Where:
  2OG = 2-oxoglutarate(2-)
  L-Glu = L-glutamate(1-)
  indole-3-pyruvate = 3-(indol-3-yl)pyruvic acid
  Homologues of Tryptophan aminotransferase (LOC_OS05G07720.1) = any of GSCOC_T00038068001, GSCOC_T00037398001

Step 5: indole-3-pyruvate+O2+NADPH+H+->indole-3-acetate+CO2+NADP++H2O
Inputs: indole-3-pyruvate + O2 + NADPH + H+
Outputs: IAA + CO2 + NADP+ + H2O
Takes place in: cytosol
Where:
  IAA = indole-3-acetic acid

Step 6: L-tryptophan+NADPH+O2->indole-3-acetaldoxime+CO2+NADP++H2O
Inputs: L-Trp + NADPH + H+ + O2
Outputs: indole-3-acetaldoxime + CO2 + NADP+ + H2O
Takes place in: cytosol
Enzyme or catalyst: Tryptophan monooxygenase, tryptophan N-monooxygenase activity (EC 1.14.14.156)
Where:
  indole-3-acetaldoxime = indol-3-ylacetaldehyde oxime
  Tryptophan monooxygenase = any of Homologues of Tryptophan monooxygenase (LOC_OS04G08828.1), Homologues of Tryptophan monooxygenase (LOC_OS04G08824.1)
  Homologues of Tryptophan monooxygenase (LOC_OS04G08828.1) = any of GSCOC_T00007217001, GSCOC_T00036062001, GSCOC_T00013088001, GSCOC_T00003141001, GSCOC_T00008127001, GSCOC_T00007220001, GSCOC_T00010606001, GSCOC_T00013083001
  Homologues of Tryptophan monooxygenase (LOC_OS04G08824.1) = any of GSCOC_T00007217001, GSCOC_T00036062001, GSCOC_T00013088001, GSCOC_T00003141001, GSCOC_T00008127001, GSCOC_T00007220001, GSCOC_T00010606001, GSCOC_T00013083001, GSCOC_T00036063001
Leads to: step 7

Step 7: Indole-3-acetaldehyde oxidase
Inputs: indole acetaldehyde + O2 + H2O
Outputs: IAA + H2O2
Takes place in: cytosol
Enzyme or catalyst: Homologues of Indole-3-acetaldehyde oxidase (LOC_OS07G18120.1), indole-3-acetaldehyde oxidase activity (EC 1.2.3.7)
Where:
  Homologues of Indole-3-acetaldehyde oxidase (LOC_OS07G18120.1) = any of GSCOC_T00010056001, GSCOC_T00042564001, GSCOC_T00015548001, GSCOC_T00015550001, GSCOC_T00010058001, GSCOC_T00015549001, GSCOC_T00010057001, GSCOC_T00010052001

Step 8: indole-3-acetonitrile+H2O->ammonia+indole-3-acetate
Inputs: indole-3-acetonitrile + H2O
Outputs: NH3 + IAA
Takes place in: cytosol
Enzyme or catalyst: GSCOC_T00023911001, nitrilase activity (EC 3.5.5.1)

Participating genes (32): GSCOC_T00003141001, GSCOC_T00007217001, GSCOC_T00007220001, GSCOC_T00008127001, GSCOC_T00010052001, GSCOC_T00010056001, GSCOC_T00010057001, GSCOC_T00010058001, GSCOC_T00010606001, GSCOC_T00011323001, GSCOC_T00013083001, GSCOC_T00013088001, GSCOC_T00015548001, GSCOC_T00015549001, GSCOC_T00015550001, GSCOC_T00016290001, GSCOC_T00017229001, GSCOC_T00019580001, GSCOC_T00020637001, GSCOC_T00020804001, GSCOC_T00020806001, GSCOC_T00023911001, GSCOC_T00026061001, GSCOC_T00026062001, GSCOC_T00035009001, GSCOC_T00035010001, GSCOC_T00036062001, GSCOC_T00036063001, GSCOC_T00037398001, GSCOC_T00038068001, GSCOC_T00041884001, GSCOC_T00042564001